# Coenzyme metabolism > chlorophyll metabolism > chlorophyll biosynthesis > protochlorophyllide oxidoreductase (POR) activities > light-dependent POR chaperone (CPP1)

Organism: Dioscorea dumetorum
Source: MapMan bin assignment (PLAZA 5.0)

Genes assigned to this bin (4):
- DDU019G0014
- DDU102G0077
- DDU477G0230
- DDU478G0011

Identifier: 7.13.1.4.2
Parent bin: Coenzyme metabolism > chlorophyll metabolism > chlorophyll biosynthesis > protochlorophyllide oxidoreductase (POR) activities
